UMP biosynthesis via salvage pathway in Microlunatus soli

Class: Pyrimidine metabolism. Proteins placed by automatic annotation (unreviewed entries).

Sub-pathway: UMP from uracil
Step 1 of 1: uracil phosphoribosyltransferase (EC 2.4.2.9). Genes: upp (SAMN04489812_2295, A0A1H1T8C3)
  UMP + diphosphate = 5-phospho-alpha-D-ribose 1-diphosphate + uracil [RHEA:13017]
